CDP-diacylglycerol biosynthesis in Aquila chrysaetos chrysaetos

Class: Phospholipid metabolism. Proteins placed by automatic annotation (unreviewed entries).

Sub-pathway: CDP-diacylglycerol from sn-glycerol 3-phosphate
Step 1 of 3: glycerol-3-phosphate 1-O-acyltransferase (EC 2.3.1.15). Genes: GPAM (A0A663EB62)
  sn-glycerol 3-phosphate + an acyl-CoA = a 1-acyl-sn-glycero-3-phosphate + CoA [RHEA:15325]
  sn-glycerol 3-phosphate + hexadecanoyl-CoA = 1-hexadecanoyl-sn-glycero-3-phosphate + CoA [RHEA:35723]
  sn-glycerol 3-phosphate + (9Z)-octadecenoyl-CoA = 1-(9Z-octadecenoyl)-sn-glycero-3-phosphate + CoA [RHEA:37199]
  dodecanoyl-CoA + sn-glycerol 3-phosphate = 1-dodecanoyl-sn-glycerol 3-phosphate + CoA [RHEA:35727]
  (9Z,12Z)-octadecadienoyl-CoA + sn-glycerol 3-phosphate = 1-(9Z,12Z)-octadecadienoyl-sn-glycero-3-phosphate + CoA [RHEA:37203]
  sn-glycerol 3-phosphate + octadecanoyl-CoA = 1-octadecanoyl-sn-glycero-3-phosphate + CoA [RHEA:37195]
  1-acyl-sn-glycero-3-phospho-(1'-sn-glycerol) + an acyl-CoA = a 1,2-diacyl-sn-glycero-3-phospho-(1'-sn-glycerol) + CoA [RHEA:33203]
Step 3 of 3: phosphatidate cytidylyltransferase (EC 2.7.7.41). Genes: TAMM41 (A0A663ERG9)
  a 1,2-diacyl-sn-glycero-3-phosphate + CTP + H(+) = a CDP-1,2-diacyl-sn-glycerol + diphosphate [RHEA:16229]
Step 3 of 3: phosphatidate cytidylyltransferase (EC 2.7.7.41). Genes: CDS1 (A0A663DSS3)
  a 1,2-diacyl-sn-glycero-3-phosphate + CTP + H(+) = a CDP-1,2-diacyl-sn-glycerol + diphosphate [RHEA:16229]
  1-octadecanoyl-2-(5Z,8Z,11Z,14Z-eicosatetraenoyl)-sn-glycero-3-phosphate + CTP + H(+) = 1-octadecanoyl-2-(5Z,8Z,11Z,14Z-eicosatetraenoyl)-sn-glycero-3-cytidine-5'-diphosphate + diphosphate [RHEA:45648]
  1,2-di-(5Z,8Z,11Z,14Z)-eicosatetraenoyl-sn-glycero-3-phosphate + CTP + H(+) = 1,2-di-(5Z,8Z,11Z,14Z-eicosatetraenoyl)-sn-glycero-3-cytidine-5'-diphosphate + diphosphate [RHEA:45656]
  1,2-di-(9Z-octadecenoyl)-sn-glycero-3-phosphate + CTP + H(+) = 1,2-di-(9Z-octadecenoyl)-sn-glycero-3-cytidine-5'-diphosphate + diphosphate [RHEA:45676]
  1-octadecanoyl-2-(9Z,12Z-octadecadienoyl)-sn-glycero-3-phosphate + CTP + H(+) = 1-octadecanoyl-2-(9Z,12Z-octadecadienoyl)-sn-glycero-3-cytidine-5'-diphosphate + diphosphate [RHEA:45660]
  1,2-di-(9Z,12Z-octadecadienoyl)-sn-glycero-3-phosphate + CTP + H(+) = 1,2-di-(9Z,12Z-octadecadienoyl)-sn-glycero-3-cytidine-5'-diphosphate + diphosphate [RHEA:45672]
  1-octadecanoyl-2-(4Z,7Z,10Z,13Z,16Z,19Z-docosahexaenoyl)-sn-glycero-3-phosphate + CTP + H(+) = 1-octadecanoyl-2-(4Z,7Z,10Z,13Z,16Z,19Z-docosahexaenoyl)-sn-glycero-3-cytidine-5'-diphosphate + diphosphate [RHEA:45668]
  1-octadecanoyl-2-(9Z-octadecenoyl)-sn-glycero-3-phosphate + CTP + H(+) = 1-octadecanoyl-2-(9Z-octadecenoyl)-sn-glycero-3-cytidine-5'-diphosphate + diphosphate [RHEA:45664]
  1-hexadecanoyl-2-(5Z,8Z,11Z,14Z-eicosatetraenoyl)-sn-glycero-3-phosphate + CTP + H(+) = 1-hexadecanoyl-2-(5Z,8Z,11Z,14Z-eicosatetraenoyl)-sn-glycero-3-cytidine-5'-diphosphate + diphosphate [RHEA:45652]
Step 3 of 3: phosphatidate cytidylyltransferase (EC 2.7.7.41). Genes: CDS1 (A0A663DST1)
  a 1,2-diacyl-sn-glycero-3-phosphate + CTP + H(+) = a CDP-1,2-diacyl-sn-glycerol + diphosphate [RHEA:16229]
  1-octadecanoyl-2-(5Z,8Z,11Z,14Z-eicosatetraenoyl)-sn-glycero-3-phosphate + CTP + H(+) = 1-octadecanoyl-2-(5Z,8Z,11Z,14Z-eicosatetraenoyl)-sn-glycero-3-cytidine-5'-diphosphate + diphosphate [RHEA:45648]
  1-octadecanoyl-2-(9Z,12Z-octadecadienoyl)-sn-glycero-3-phosphate + CTP + H(+) = 1-octadecanoyl-2-(9Z,12Z-octadecadienoyl)-sn-glycero-3-cytidine-5'-diphosphate + diphosphate [RHEA:45660]
  1-octadecanoyl-2-(9Z-octadecenoyl)-sn-glycero-3-phosphate + CTP + H(+) = 1-octadecanoyl-2-(9Z-octadecenoyl)-sn-glycero-3-cytidine-5'-diphosphate + diphosphate [RHEA:45664]
  1,2-di-(9Z,12Z-octadecadienoyl)-sn-glycero-3-phosphate + CTP + H(+) = 1,2-di-(9Z,12Z-octadecadienoyl)-sn-glycero-3-cytidine-5'-diphosphate + diphosphate [RHEA:45672]
  1,2-di-(9Z-octadecenoyl)-sn-glycero-3-phosphate + CTP + H(+) = 1,2-di-(9Z-octadecenoyl)-sn-glycero-3-cytidine-5'-diphosphate + diphosphate [RHEA:45676]
  1-hexadecanoyl-2-(5Z,8Z,11Z,14Z-eicosatetraenoyl)-sn-glycero-3-phosphate + CTP + H(+) = 1-hexadecanoyl-2-(5Z,8Z,11Z,14Z-eicosatetraenoyl)-sn-glycero-3-cytidine-5'-diphosphate + diphosphate [RHEA:45652]
  1,2-di-(5Z,8Z,11Z,14Z)-eicosatetraenoyl-sn-glycero-3-phosphate + CTP + H(+) = 1,2-di-(5Z,8Z,11Z,14Z-eicosatetraenoyl)-sn-glycero-3-cytidine-5'-diphosphate + diphosphate [RHEA:45656]
  1-octadecanoyl-2-(4Z,7Z,10Z,13Z,16Z,19Z-docosahexaenoyl)-sn-glycero-3-phosphate + CTP + H(+) = 1-octadecanoyl-2-(4Z,7Z,10Z,13Z,16Z,19Z-docosahexaenoyl)-sn-glycero-3-cytidine-5'-diphosphate + diphosphate [RHEA:45668]
Step 3 of 3: phosphatidate cytidylyltransferase (EC 2.7.7.41). Genes: CDS1 (A0A663DTA5)
  a 1,2-diacyl-sn-glycero-3-phosphate + CTP + H(+) = a CDP-1,2-diacyl-sn-glycerol + diphosphate [RHEA:16229]
  1-hexadecanoyl-2-(5Z,8Z,11Z,14Z-eicosatetraenoyl)-sn-glycero-3-phosphate + CTP + H(+) = 1-hexadecanoyl-2-(5Z,8Z,11Z,14Z-eicosatetraenoyl)-sn-glycero-3-cytidine-5'-diphosphate + diphosphate [RHEA:45652]
  1-octadecanoyl-2-(5Z,8Z,11Z,14Z-eicosatetraenoyl)-sn-glycero-3-phosphate + CTP + H(+) = 1-octadecanoyl-2-(5Z,8Z,11Z,14Z-eicosatetraenoyl)-sn-glycero-3-cytidine-5'-diphosphate + diphosphate [RHEA:45648]
  1-octadecanoyl-2-(9Z-octadecenoyl)-sn-glycero-3-phosphate + CTP + H(+) = 1-octadecanoyl-2-(9Z-octadecenoyl)-sn-glycero-3-cytidine-5'-diphosphate + diphosphate [RHEA:45664]
  1,2-di-(9Z-octadecenoyl)-sn-glycero-3-phosphate + CTP + H(+) = 1,2-di-(9Z-octadecenoyl)-sn-glycero-3-cytidine-5'-diphosphate + diphosphate [RHEA:45676]
  1,2-di-(9Z,12Z-octadecadienoyl)-sn-glycero-3-phosphate + CTP + H(+) = 1,2-di-(9Z,12Z-octadecadienoyl)-sn-glycero-3-cytidine-5'-diphosphate + diphosphate [RHEA:45672]
  1-octadecanoyl-2-(4Z,7Z,10Z,13Z,16Z,19Z-docosahexaenoyl)-sn-glycero-3-phosphate + CTP + H(+) = 1-octadecanoyl-2-(4Z,7Z,10Z,13Z,16Z,19Z-docosahexaenoyl)-sn-glycero-3-cytidine-5'-diphosphate + diphosphate [RHEA:45668]
  1-octadecanoyl-2-(9Z,12Z-octadecadienoyl)-sn-glycero-3-phosphate + CTP + H(+) = 1-octadecanoyl-2-(9Z,12Z-octadecadienoyl)-sn-glycero-3-cytidine-5'-diphosphate + diphosphate [RHEA:45660]
  1,2-di-(5Z,8Z,11Z,14Z)-eicosatetraenoyl-sn-glycero-3-phosphate + CTP + H(+) = 1,2-di-(5Z,8Z,11Z,14Z-eicosatetraenoyl)-sn-glycero-3-cytidine-5'-diphosphate + diphosphate [RHEA:45656]
Step 3 of 3: phosphatidate cytidylyltransferase (EC 2.7.7.41). Genes: CDS1 (A0A663DTC5)
  a 1,2-diacyl-sn-glycero-3-phosphate + CTP + H(+) = a CDP-1,2-diacyl-sn-glycerol + diphosphate [RHEA:16229]
  1-hexadecanoyl-2-(5Z,8Z,11Z,14Z-eicosatetraenoyl)-sn-glycero-3-phosphate + CTP + H(+) = 1-hexadecanoyl-2-(5Z,8Z,11Z,14Z-eicosatetraenoyl)-sn-glycero-3-cytidine-5'-diphosphate + diphosphate [RHEA:45652]
  1-octadecanoyl-2-(4Z,7Z,10Z,13Z,16Z,19Z-docosahexaenoyl)-sn-glycero-3-phosphate + CTP + H(+) = 1-octadecanoyl-2-(4Z,7Z,10Z,13Z,16Z,19Z-docosahexaenoyl)-sn-glycero-3-cytidine-5'-diphosphate + diphosphate [RHEA:45668]
  1-octadecanoyl-2-(5Z,8Z,11Z,14Z-eicosatetraenoyl)-sn-glycero-3-phosphate + CTP + H(+) = 1-octadecanoyl-2-(5Z,8Z,11Z,14Z-eicosatetraenoyl)-sn-glycero-3-cytidine-5'-diphosphate + diphosphate [RHEA:45648]
  1,2-di-(9Z,12Z-octadecadienoyl)-sn-glycero-3-phosphate + CTP + H(+) = 1,2-di-(9Z,12Z-octadecadienoyl)-sn-glycero-3-cytidine-5'-diphosphate + diphosphate [RHEA:45672]
  1-octadecanoyl-2-(9Z-octadecenoyl)-sn-glycero-3-phosphate + CTP + H(+) = 1-octadecanoyl-2-(9Z-octadecenoyl)-sn-glycero-3-cytidine-5'-diphosphate + diphosphate [RHEA:45664]
  1-octadecanoyl-2-(9Z,12Z-octadecadienoyl)-sn-glycero-3-phosphate + CTP + H(+) = 1-octadecanoyl-2-(9Z,12Z-octadecadienoyl)-sn-glycero-3-cytidine-5'-diphosphate + diphosphate [RHEA:45660]
  1,2-di-(9Z-octadecenoyl)-sn-glycero-3-phosphate + CTP + H(+) = 1,2-di-(9Z-octadecenoyl)-sn-glycero-3-cytidine-5'-diphosphate + diphosphate [RHEA:45676]
  1,2-di-(5Z,8Z,11Z,14Z)-eicosatetraenoyl-sn-glycero-3-phosphate + CTP + H(+) = 1,2-di-(5Z,8Z,11Z,14Z-eicosatetraenoyl)-sn-glycero-3-cytidine-5'-diphosphate + diphosphate [RHEA:45656]
Step 3 of 3: phosphatidate cytidylyltransferase (EC 2.7.7.41). Genes: CDS1 (A0A663DSP8)
  a 1,2-diacyl-sn-glycero-3-phosphate + CTP + H(+) = a CDP-1,2-diacyl-sn-glycerol + diphosphate [RHEA:16229]
  1,2-di-(5Z,8Z,11Z,14Z)-eicosatetraenoyl-sn-glycero-3-phosphate + CTP + H(+) = 1,2-di-(5Z,8Z,11Z,14Z-eicosatetraenoyl)-sn-glycero-3-cytidine-5'-diphosphate + diphosphate [RHEA:45656]
  1-octadecanoyl-2-(9Z-octadecenoyl)-sn-glycero-3-phosphate + CTP + H(+) = 1-octadecanoyl-2-(9Z-octadecenoyl)-sn-glycero-3-cytidine-5'-diphosphate + diphosphate [RHEA:45664]
  1,2-di-(9Z,12Z-octadecadienoyl)-sn-glycero-3-phosphate + CTP + H(+) = 1,2-di-(9Z,12Z-octadecadienoyl)-sn-glycero-3-cytidine-5'-diphosphate + diphosphate [RHEA:45672]
  1,2-di-(9Z-octadecenoyl)-sn-glycero-3-phosphate + CTP + H(+) = 1,2-di-(9Z-octadecenoyl)-sn-glycero-3-cytidine-5'-diphosphate + diphosphate [RHEA:45676]
  1-octadecanoyl-2-(9Z,12Z-octadecadienoyl)-sn-glycero-3-phosphate + CTP + H(+) = 1-octadecanoyl-2-(9Z,12Z-octadecadienoyl)-sn-glycero-3-cytidine-5'-diphosphate + diphosphate [RHEA:45660]
  1-octadecanoyl-2-(5Z,8Z,11Z,14Z-eicosatetraenoyl)-sn-glycero-3-phosphate + CTP + H(+) = 1-octadecanoyl-2-(5Z,8Z,11Z,14Z-eicosatetraenoyl)-sn-glycero-3-cytidine-5'-diphosphate + diphosphate [RHEA:45648]
  1-hexadecanoyl-2-(5Z,8Z,11Z,14Z-eicosatetraenoyl)-sn-glycero-3-phosphate + CTP + H(+) = 1-hexadecanoyl-2-(5Z,8Z,11Z,14Z-eicosatetraenoyl)-sn-glycero-3-cytidine-5'-diphosphate + diphosphate [RHEA:45652]
  1-octadecanoyl-2-(4Z,7Z,10Z,13Z,16Z,19Z-docosahexaenoyl)-sn-glycero-3-phosphate + CTP + H(+) = 1-octadecanoyl-2-(4Z,7Z,10Z,13Z,16Z,19Z-docosahexaenoyl)-sn-glycero-3-cytidine-5'-diphosphate + diphosphate [RHEA:45668]
Step 3 of 3: phosphatidate cytidylyltransferase (EC 2.7.7.41). Genes: CDS1 (A0A663DSP4)
  a 1,2-diacyl-sn-glycero-3-phosphate + CTP + H(+) = a CDP-1,2-diacyl-sn-glycerol + diphosphate [RHEA:16229]
  1-octadecanoyl-2-(9Z-octadecenoyl)-sn-glycero-3-phosphate + CTP + H(+) = 1-octadecanoyl-2-(9Z-octadecenoyl)-sn-glycero-3-cytidine-5'-diphosphate + diphosphate [RHEA:45664]
  1,2-di-(9Z,12Z-octadecadienoyl)-sn-glycero-3-phosphate + CTP + H(+) = 1,2-di-(9Z,12Z-octadecadienoyl)-sn-glycero-3-cytidine-5'-diphosphate + diphosphate [RHEA:45672]
  1-octadecanoyl-2-(5Z,8Z,11Z,14Z-eicosatetraenoyl)-sn-glycero-3-phosphate + CTP + H(+) = 1-octadecanoyl-2-(5Z,8Z,11Z,14Z-eicosatetraenoyl)-sn-glycero-3-cytidine-5'-diphosphate + diphosphate [RHEA:45648]
  1-octadecanoyl-2-(9Z,12Z-octadecadienoyl)-sn-glycero-3-phosphate + CTP + H(+) = 1-octadecanoyl-2-(9Z,12Z-octadecadienoyl)-sn-glycero-3-cytidine-5'-diphosphate + diphosphate [RHEA:45660]
  1,2-di-(5Z,8Z,11Z,14Z)-eicosatetraenoyl-sn-glycero-3-phosphate + CTP + H(+) = 1,2-di-(5Z,8Z,11Z,14Z-eicosatetraenoyl)-sn-glycero-3-cytidine-5'-diphosphate + diphosphate [RHEA:45656]
  1-octadecanoyl-2-(4Z,7Z,10Z,13Z,16Z,19Z-docosahexaenoyl)-sn-glycero-3-phosphate + CTP + H(+) = 1-octadecanoyl-2-(4Z,7Z,10Z,13Z,16Z,19Z-docosahexaenoyl)-sn-glycero-3-cytidine-5'-diphosphate + diphosphate [RHEA:45668]
  1-hexadecanoyl-2-(5Z,8Z,11Z,14Z-eicosatetraenoyl)-sn-glycero-3-phosphate + CTP + H(+) = 1-hexadecanoyl-2-(5Z,8Z,11Z,14Z-eicosatetraenoyl)-sn-glycero-3-cytidine-5'-diphosphate + diphosphate [RHEA:45652]
  1,2-di-(9Z-octadecenoyl)-sn-glycero-3-phosphate + CTP + H(+) = 1,2-di-(9Z-octadecenoyl)-sn-glycero-3-cytidine-5'-diphosphate + diphosphate [RHEA:45676]
Step 3 of 3: phosphatidate cytidylyltransferase (EC 2.7.7.41). Genes: CDS2 (A0A663E8T5)
  a 1,2-diacyl-sn-glycero-3-phosphate + CTP + H(+) = a CDP-1,2-diacyl-sn-glycerol + diphosphate [RHEA:16229]
  1-octadecanoyl-2-(4Z,7Z,10Z,13Z,16Z,19Z-docosahexaenoyl)-sn-glycero-3-phosphate + CTP + H(+) = 1-octadecanoyl-2-(4Z,7Z,10Z,13Z,16Z,19Z-docosahexaenoyl)-sn-glycero-3-cytidine-5'-diphosphate + diphosphate [RHEA:45668]
  1,2-di-(5Z,8Z,11Z,14Z)-eicosatetraenoyl-sn-glycero-3-phosphate + CTP + H(+) = 1,2-di-(5Z,8Z,11Z,14Z-eicosatetraenoyl)-sn-glycero-3-cytidine-5'-diphosphate + diphosphate [RHEA:45656]
  1-hexadecanoyl-2-(5Z,8Z,11Z,14Z-eicosatetraenoyl)-sn-glycero-3-phosphate + CTP + H(+) = 1-hexadecanoyl-2-(5Z,8Z,11Z,14Z-eicosatetraenoyl)-sn-glycero-3-cytidine-5'-diphosphate + diphosphate [RHEA:45652]
  1-octadecanoyl-2-(5Z,8Z,11Z,14Z-eicosatetraenoyl)-sn-glycero-3-phosphate + CTP + H(+) = 1-octadecanoyl-2-(5Z,8Z,11Z,14Z-eicosatetraenoyl)-sn-glycero-3-cytidine-5'-diphosphate + diphosphate [RHEA:45648]
  1-octadecanoyl-2-(9Z,12Z-octadecadienoyl)-sn-glycero-3-phosphate + CTP + H(+) = 1-octadecanoyl-2-(9Z,12Z-octadecadienoyl)-sn-glycero-3-cytidine-5'-diphosphate + diphosphate [RHEA:45660]
  1-octadecanoyl-2-(9Z-octadecenoyl)-sn-glycero-3-phosphate + CTP + H(+) = 1-octadecanoyl-2-(9Z-octadecenoyl)-sn-glycero-3-cytidine-5'-diphosphate + diphosphate [RHEA:45664]
  1,2-di-(9Z,12Z-octadecadienoyl)-sn-glycero-3-phosphate + CTP + H(+) = 1,2-di-(9Z,12Z-octadecadienoyl)-sn-glycero-3-cytidine-5'-diphosphate + diphosphate [RHEA:45672]
  1,2-di-(9Z-octadecenoyl)-sn-glycero-3-phosphate + CTP + H(+) = 1,2-di-(9Z-octadecenoyl)-sn-glycero-3-cytidine-5'-diphosphate + diphosphate [RHEA:45676]
Step 3 of 3: phosphatidate cytidylyltransferase (EC 2.7.7.41). Genes: CDS1 (A0A663DST2)
  a 1,2-diacyl-sn-glycero-3-phosphate + CTP + H(+) = a CDP-1,2-diacyl-sn-glycerol + diphosphate [RHEA:16229]
  1,2-di-(9Z,12Z-octadecadienoyl)-sn-glycero-3-phosphate + CTP + H(+) = 1,2-di-(9Z,12Z-octadecadienoyl)-sn-glycero-3-cytidine-5'-diphosphate + diphosphate [RHEA:45672]
  1-octadecanoyl-2-(5Z,8Z,11Z,14Z-eicosatetraenoyl)-sn-glycero-3-phosphate + CTP + H(+) = 1-octadecanoyl-2-(5Z,8Z,11Z,14Z-eicosatetraenoyl)-sn-glycero-3-cytidine-5'-diphosphate + diphosphate [RHEA:45648]
  1-octadecanoyl-2-(9Z-octadecenoyl)-sn-glycero-3-phosphate + CTP + H(+) = 1-octadecanoyl-2-(9Z-octadecenoyl)-sn-glycero-3-cytidine-5'-diphosphate + diphosphate [RHEA:45664]
  1-hexadecanoyl-2-(5Z,8Z,11Z,14Z-eicosatetraenoyl)-sn-glycero-3-phosphate + CTP + H(+) = 1-hexadecanoyl-2-(5Z,8Z,11Z,14Z-eicosatetraenoyl)-sn-glycero-3-cytidine-5'-diphosphate + diphosphate [RHEA:45652]
  1-octadecanoyl-2-(4Z,7Z,10Z,13Z,16Z,19Z-docosahexaenoyl)-sn-glycero-3-phosphate + CTP + H(+) = 1-octadecanoyl-2-(4Z,7Z,10Z,13Z,16Z,19Z-docosahexaenoyl)-sn-glycero-3-cytidine-5'-diphosphate + diphosphate [RHEA:45668]
  1,2-di-(5Z,8Z,11Z,14Z)-eicosatetraenoyl-sn-glycero-3-phosphate + CTP + H(+) = 1,2-di-(5Z,8Z,11Z,14Z-eicosatetraenoyl)-sn-glycero-3-cytidine-5'-diphosphate + diphosphate [RHEA:45656]
  1,2-di-(9Z-octadecenoyl)-sn-glycero-3-phosphate + CTP + H(+) = 1,2-di-(9Z-octadecenoyl)-sn-glycero-3-cytidine-5'-diphosphate + diphosphate [RHEA:45676]
  1-octadecanoyl-2-(9Z,12Z-octadecadienoyl)-sn-glycero-3-phosphate + CTP + H(+) = 1-octadecanoyl-2-(9Z,12Z-octadecadienoyl)-sn-glycero-3-cytidine-5'-diphosphate + diphosphate [RHEA:45660]
Step 3 of 3: phosphatidate cytidylyltransferase (EC 2.7.7.41). Genes: CDS1 (A0A663DSV7)
  a 1,2-diacyl-sn-glycero-3-phosphate + CTP + H(+) = a CDP-1,2-diacyl-sn-glycerol + diphosphate [RHEA:16229]
  1,2-di-(9Z,12Z-octadecadienoyl)-sn-glycero-3-phosphate + CTP + H(+) = 1,2-di-(9Z,12Z-octadecadienoyl)-sn-glycero-3-cytidine-5'-diphosphate + diphosphate [RHEA:45672]
  1,2-di-(9Z-octadecenoyl)-sn-glycero-3-phosphate + CTP + H(+) = 1,2-di-(9Z-octadecenoyl)-sn-glycero-3-cytidine-5'-diphosphate + diphosphate [RHEA:45676]
  1-hexadecanoyl-2-(5Z,8Z,11Z,14Z-eicosatetraenoyl)-sn-glycero-3-phosphate + CTP + H(+) = 1-hexadecanoyl-2-(5Z,8Z,11Z,14Z-eicosatetraenoyl)-sn-glycero-3-cytidine-5'-diphosphate + diphosphate [RHEA:45652]
  1,2-di-(5Z,8Z,11Z,14Z)-eicosatetraenoyl-sn-glycero-3-phosphate + CTP + H(+) = 1,2-di-(5Z,8Z,11Z,14Z-eicosatetraenoyl)-sn-glycero-3-cytidine-5'-diphosphate + diphosphate [RHEA:45656]
  1-octadecanoyl-2-(9Z-octadecenoyl)-sn-glycero-3-phosphate + CTP + H(+) = 1-octadecanoyl-2-(9Z-octadecenoyl)-sn-glycero-3-cytidine-5'-diphosphate + diphosphate [RHEA:45664]
  1-octadecanoyl-2-(4Z,7Z,10Z,13Z,16Z,19Z-docosahexaenoyl)-sn-glycero-3-phosphate + CTP + H(+) = 1-octadecanoyl-2-(4Z,7Z,10Z,13Z,16Z,19Z-docosahexaenoyl)-sn-glycero-3-cytidine-5'-diphosphate + diphosphate [RHEA:45668]
  1-octadecanoyl-2-(9Z,12Z-octadecadienoyl)-sn-glycero-3-phosphate + CTP + H(+) = 1-octadecanoyl-2-(9Z,12Z-octadecadienoyl)-sn-glycero-3-cytidine-5'-diphosphate + diphosphate [RHEA:45660]
  1-octadecanoyl-2-(5Z,8Z,11Z,14Z-eicosatetraenoyl)-sn-glycero-3-phosphate + CTP + H(+) = 1-octadecanoyl-2-(5Z,8Z,11Z,14Z-eicosatetraenoyl)-sn-glycero-3-cytidine-5'-diphosphate + diphosphate [RHEA:45648]
Step 3 of 3: phosphatidate cytidylyltransferase (EC 2.7.7.41). Genes: CDS1 (A0A663DSV1)
  a 1,2-diacyl-sn-glycero-3-phosphate + CTP + H(+) = a CDP-1,2-diacyl-sn-glycerol + diphosphate [RHEA:16229]
  1,2-di-(9Z-octadecenoyl)-sn-glycero-3-phosphate + CTP + H(+) = 1,2-di-(9Z-octadecenoyl)-sn-glycero-3-cytidine-5'-diphosphate + diphosphate [RHEA:45676]
  1-hexadecanoyl-2-(5Z,8Z,11Z,14Z-eicosatetraenoyl)-sn-glycero-3-phosphate + CTP + H(+) = 1-hexadecanoyl-2-(5Z,8Z,11Z,14Z-eicosatetraenoyl)-sn-glycero-3-cytidine-5'-diphosphate + diphosphate [RHEA:45652]
  1-octadecanoyl-2-(9Z,12Z-octadecadienoyl)-sn-glycero-3-phosphate + CTP + H(+) = 1-octadecanoyl-2-(9Z,12Z-octadecadienoyl)-sn-glycero-3-cytidine-5'-diphosphate + diphosphate [RHEA:45660]
  1-octadecanoyl-2-(5Z,8Z,11Z,14Z-eicosatetraenoyl)-sn-glycero-3-phosphate + CTP + H(+) = 1-octadecanoyl-2-(5Z,8Z,11Z,14Z-eicosatetraenoyl)-sn-glycero-3-cytidine-5'-diphosphate + diphosphate [RHEA:45648]
  1-octadecanoyl-2-(9Z-octadecenoyl)-sn-glycero-3-phosphate + CTP + H(+) = 1-octadecanoyl-2-(9Z-octadecenoyl)-sn-glycero-3-cytidine-5'-diphosphate + diphosphate [RHEA:45664]
  1,2-di-(5Z,8Z,11Z,14Z)-eicosatetraenoyl-sn-glycero-3-phosphate + CTP + H(+) = 1,2-di-(5Z,8Z,11Z,14Z-eicosatetraenoyl)-sn-glycero-3-cytidine-5'-diphosphate + diphosphate [RHEA:45656]
  1-octadecanoyl-2-(4Z,7Z,10Z,13Z,16Z,19Z-docosahexaenoyl)-sn-glycero-3-phosphate + CTP + H(+) = 1-octadecanoyl-2-(4Z,7Z,10Z,13Z,16Z,19Z-docosahexaenoyl)-sn-glycero-3-cytidine-5'-diphosphate + diphosphate [RHEA:45668]
  1,2-di-(9Z,12Z-octadecadienoyl)-sn-glycero-3-phosphate + CTP + H(+) = 1,2-di-(9Z,12Z-octadecadienoyl)-sn-glycero-3-cytidine-5'-diphosphate + diphosphate [RHEA:45672]
Step 3 of 3: phosphatidate cytidylyltransferase (EC 2.7.7.41). Genes: CDS1 (A0A663DSR2)
  a 1,2-diacyl-sn-glycero-3-phosphate + CTP + H(+) = a CDP-1,2-diacyl-sn-glycerol + diphosphate [RHEA:16229]
  1,2-di-(9Z-octadecenoyl)-sn-glycero-3-phosphate + CTP + H(+) = 1,2-di-(9Z-octadecenoyl)-sn-glycero-3-cytidine-5'-diphosphate + diphosphate [RHEA:45676]
  1-octadecanoyl-2-(9Z,12Z-octadecadienoyl)-sn-glycero-3-phosphate + CTP + H(+) = 1-octadecanoyl-2-(9Z,12Z-octadecadienoyl)-sn-glycero-3-cytidine-5'-diphosphate + diphosphate [RHEA:45660]
  1-octadecanoyl-2-(4Z,7Z,10Z,13Z,16Z,19Z-docosahexaenoyl)-sn-glycero-3-phosphate + CTP + H(+) = 1-octadecanoyl-2-(4Z,7Z,10Z,13Z,16Z,19Z-docosahexaenoyl)-sn-glycero-3-cytidine-5'-diphosphate + diphosphate [RHEA:45668]
  1-octadecanoyl-2-(5Z,8Z,11Z,14Z-eicosatetraenoyl)-sn-glycero-3-phosphate + CTP + H(+) = 1-octadecanoyl-2-(5Z,8Z,11Z,14Z-eicosatetraenoyl)-sn-glycero-3-cytidine-5'-diphosphate + diphosphate [RHEA:45648]
  1,2-di-(9Z,12Z-octadecadienoyl)-sn-glycero-3-phosphate + CTP + H(+) = 1,2-di-(9Z,12Z-octadecadienoyl)-sn-glycero-3-cytidine-5'-diphosphate + diphosphate [RHEA:45672]
  1,2-di-(5Z,8Z,11Z,14Z)-eicosatetraenoyl-sn-glycero-3-phosphate + CTP + H(+) = 1,2-di-(5Z,8Z,11Z,14Z-eicosatetraenoyl)-sn-glycero-3-cytidine-5'-diphosphate + diphosphate [RHEA:45656]
  1-hexadecanoyl-2-(5Z,8Z,11Z,14Z-eicosatetraenoyl)-sn-glycero-3-phosphate + CTP + H(+) = 1-hexadecanoyl-2-(5Z,8Z,11Z,14Z-eicosatetraenoyl)-sn-glycero-3-cytidine-5'-diphosphate + diphosphate [RHEA:45652]
  1-octadecanoyl-2-(9Z-octadecenoyl)-sn-glycero-3-phosphate + CTP + H(+) = 1-octadecanoyl-2-(9Z-octadecenoyl)-sn-glycero-3-cytidine-5'-diphosphate + diphosphate [RHEA:45664]
